Gluconeogenesis in Gimesia alba

Class: Carbohydrate biosynthesis. Proteins placed by automatic annotation (unreviewed entries).

Member: pyruvate, water dikinase (EC 2.7.9.2). Genes: ppsA_1 (Pan241w_24410, A0A517RER1), ppsA_2 (Pan241w_39170, A0A517RIW9)
  pyruvate + ATP + H2O = phosphoenolpyruvate + AMP + phosphate + 2 H(+) [RHEA:11364]
Member: triose-phosphate isomerase (EC 5.3.1.1). Genes: tpiA (Pan241w_21340, A0A517RDW8)
  D-glyceraldehyde 3-phosphate = dihydroxyacetone phosphate [RHEA:18585]
Member: phosphoenolpyruvate carboxykinase (ATP) (EC 4.1.1.49). Genes: pckA (Pan241w_21070, A0A517RDU3)
  oxaloacetate + ATP = phosphoenolpyruvate + ADP + CO2 [RHEA:18617]
Member: pyruvate carboxylase (EC 6.4.1.1). Genes: cfiB (Pan241w_46660, A0A517RKY8)
  hydrogencarbonate + pyruvate + ATP = oxaloacetate + ADP + phosphate + H(+) [RHEA:20844]
